Cysteine and methionine metabolism - Paraperibacillus esterisolvens
KEGG pathway pest00270
Organism: Paraperibacillus esterisolvens (Prokaryotes > Bacteria > Bacilli > Paraperibacillus)
Projected from a reference pathway through KEGG orthologs, so not all of it need apply to this organism.
Only part of this genome's gene assignments is listed here.
Class: Metabolism > Amino acid metabolism

[Methionine salvage pathway (module M00034, complete in this genome)]
(1) L-Methionine => S-Adenosyl-L-methionine. Orthophosphate + Diphosphate + S-Adenosyl-L-methionine <=> ATP + L-Methionine + H2O (R00177, EC 2.5.1.6). Catalysed by S-adenosylmethionine synthetase: metK (V1501_16920).
(2) S-Adenosyl-L-methionine => S-Adenosylmethioninamine. S-Adenosyl-L-methionine + H+ <=> S-Adenosylmethioninamine + CO2 (R00178, EC 4.1.1.50). Catalysed by S-adenosylmethionine decarboxylase: speD (V1501_11170), speD (V1501_16260).
(3) S-Adenosylmethioninamine => 5'-Methylthioadenosine. S-Adenosylmethioninamine + Putrescine <=> 5'-Methylthioadenosine + Spermidine (R01920, EC 2.5.1.16). Catalysed by spermidine synthase: speE (V1501_20585).
(4) 5'-Methylthioadenosine => 5-Methylthio-D-ribose. 5'-Methylthioadenosine + H2O <=> Adenine + 5-Methylthio-D-ribose (R01401, EC 3.2.2.9). Catalysed by adenosylhomocysteine nucleosidase: mtnN (V1501_15245).
(5) 5-Methylthio-D-ribose => S-Methyl-5-thio-D-ribose 1-phosphate. ATP + 5-Methylthio-D-ribose <=> ADP + S-Methyl-5-thio-D-ribose 1-phosphate (R04143, EC 2.7.1.100). Catalysed by 5-methylthioribose kinase: mtnK (V1501_06185).
(6) S-Methyl-5-thio-D-ribose 1-phosphate <=> S-Methyl-5-thio-D-ribulose 1-phosphate (R04420, EC 5.3.1.23). Catalysed by methylthioribose-1-phosphate isomerase: mtnA (V1501_06180).
(7) S-Methyl-5-thio-D-ribulose 1-phosphate => 2,3-Diketo-5-methylthiopentyl-1-phosphate. Reaction R07392.
(8) 2,3-Diketo-5-methylthiopentyl-1-phosphate <=> 2-Hydroxy-3-keto-5-methylthiopentenyl-1-phosphate (R07393, EC 5.3.2.5). Catalysed by 2,3-diketo-5-methylthiopentyl-1-phosphate enolase: mtnW (V1501_06200).
(9) 2-Hydroxy-3-keto-5-methylthiopentenyl-1-phosphate => 1,2-Dihydroxy-5-(methylthio)pent-1-en-3-one. Reaction R07394.
(10) 1,2-Dihydroxy-5-(methylthio)pent-1-en-3-one => 4-Methylthio-2-oxobutanoic acid. 1,2-Dihydroxy-5-(methylthio)pent-1-en-3-one + Oxygen <=> 4-Methylthio-2-oxobutanoic acid + Formate (R07364, EC 1.13.11.54). Catalysed by 1,2-dihydroxy-3-keto-5-methylthiopentene dioxygenase: V1501_06215.
(11) 4-Methylthio-2-oxobutanoic acid <=> L-Methionine. L-Glutamine + 4-Methylthio-2-oxobutanoic acid <=> 2-Oxoglutaramate + L-Methionine (R12507, EC 2.6.1.117). Catalysed by L-glutamine---4-(methylsulfanyl)-2-oxobutanoate aminotransferase: V1501_06195.

[Cysteine biosynthesis, serine => cysteine (module M00021, complete in this genome)]
(1) L-Serine <=> O-Acetyl-L-serine. L-Serine + Acetyl-CoA <=> O-Acetyl-L-serine + CoA (R00586, EC 2.3.1.30). Catalysed by serine O-acetyltransferase: cysE (V1501_00560).
(2) O-Acetyl-L-serine + Hydrogen sulfide => L-Cysteine. O-Acetyl-L-serine + Hydrogen sulfide <=> L-Cysteine + Acetate (R00897, EC 2.5.1.47). Catalysed by cysteine synthase: cysK (V1501_00400), cysK (V1501_16855).

[Methionine biosynthesis, aspartate => homoserine => methionine (module M00017, partly present)]
(1) L-Aspartate => 4-Phospho-L-aspartate. ATP + L-Aspartate <=> ADP + 4-Phospho-L-aspartate (R00480, EC 2.7.2.4). Catalysed by aspartate kinase: dapG (V1501_07655).
(2) 4-Phospho-L-aspartate => L-Aspartate 4-semialdehyde. L-Aspartate 4-semialdehyde + Orthophosphate + NADP+ <=> 4-Phospho-L-aspartate + NADPH + H+ (R02291, EC 1.2.1.11). Catalysed by aspartate-semialdehyde dehydrogenase: asd (V1501_07650).
(3) L-Aspartate 4-semialdehyde <=> L-Homoserine. Reaction R01773 or R01775.
(4) L-Homoserine <=> O-Succinyl-L-homoserine. Succinyl-CoA + L-Homoserine <=> CoA + O-Succinyl-L-homoserine (R01777, EC 2.3.1.46). Catalysed by homoserine O-succinyltransferase/O-acetyltransferase: metA (V1501_13345).
(5) O-Succinyl-L-homoserine => L-Cystathionine. Reaction R03260.
(6) From the product of step 3: L-Homoserine => O-Phospho-L-homoserine. ATP + L-Homoserine <=> ADP + O-Phospho-L-homoserine (R01771, EC 2.7.1.39). Catalysed by homoserine kinase: thrB (V1501_17545).
(7) O-Phospho-L-homoserine => L-Cystathionine. Reaction R13363.
(8) L-Cystathionine => L-Homocysteine. Reaction R01286.
(9) L-Homocysteine => L-Methionine. 5-Methyltetrahydrofolate + L-Homocysteine <=> Tetrahydrofolate + L-Methionine (R00946, EC 2.1.1.13). Catalysed by 5-methyltetrahydrofolate--homocysteine methyltransferase: metH (V1501_13010).

[Further reactions]
* S-Adenosyl-L-homocysteine => S-Ribosyl-L-homocysteine. S-Adenosyl-L-homocysteine + H2O <=> S-Ribosyl-L-homocysteine + Adenine (R00194, EC 3.2.2.9). Catalysed by adenosylhomocysteine nucleosidase: mtnN.
* 1,2-Dihydroxy-5-(methylthio)pent-1-en-3-one => 3-(Methylthio)propanoate. 1,2-Dihydroxy-5-(methylthio)pent-1-en-3-one + Oxygen <=> 3-(Methylthio)propanoate + Formate + CO (R07363, EC 1.13.11.53). Catalysed by 1,2-dihydroxy-3-keto-5-methylthiopentene dioxygenase: V1501_06215.
* L-Homoserine => O-Acetyl-L-homoserine. Acetyl-CoA + L-Homoserine <=> CoA + O-Acetyl-L-homoserine (R01776, EC 2.3.1.31). Catalysed by homoserine O-succinyltransferase/O-acetyltransferase: metA.
* O-Phospho-L-serine <=> 3-Phosphonooxypyruvate. O-Phospho-L-serine + 2-Oxoglutarate <=> 3-Phosphonooxypyruvate + L-Glutamate (R04173, EC 2.6.1.52). Catalysed by phosphoserine aminotransferase: serC (V1501_05050).
* 3-Phosphonooxypyruvate <=> 3-Phospho-D-glycerate. 3-Phospho-D-glycerate + NAD+ <=> 3-Phosphonooxypyruvate + NADH + H+ (R01513, EC 1.1.1.95). Catalysed by D-3-phosphoglycerate dehydrogenase / 2-oxoglutarate reductase: serA (V1501_13940).
* O-Phospho-L-serine => L-Cysteine. O-Phospho-L-serine + Hydrogen sulfide <=> L-Cysteine + Orthophosphate (R07274, EC 2.5.1.47). Catalysed by cysteine synthase: cysK.
* (2R)-3-Sulfolactate <=> 3-Sulfopyruvate. (2R)-3-Sulfolactate + NAD+ <=> 3-Sulfopyruvate + NADH + H+ (R07136, EC 1.1.1.37). Catalysed by malate dehydrogenase: mdh (V1501_16300).

[Modules complete in this genome]
* Cysteine biosynthesis, serine => cysteine (M00021)
* Methionine salvage pathway (M00034)
